One subsystem of AGORA2 Pseudomonas fluorescens F113, a genome-scale metabolic model of Pseudomonas fluorescens F113, version 2.01: 130 reactions and 42 genes (part 2 of 2).
Reactions are grouped by the subsystem they have in other AGORA2 strains.

66. 6-methyl-trans-hept-2-enoyl-ACPNAD+ oxidoreductase (A-specific), EC 1.3.1.9
   6-methyl-trans-hept-2-enoyl-ACP + proton + Nicotinamide adenine dinucleotide - reduced → 6-methyl-heptanoyl-ACP + Nicotinamide adenine dinucleotide  (cytoplasm)
   Genes: PSF113_RS48770 or PSF113_RS47570
   MetaNetX MNXR27720

67. 6-methyl-heptanoyl-ACPmalonyl-[acyl-carrier-protein] C-acyltransferase (decarboxylating), EC 2.3.1.41
   6-methyl-heptanoyl-ACP + proton + Malonyl-[acyl-carrier protein] → 8-methyl-3-oxo-nonanoyl-ACP + acyl carrier protein + Carbon dioxide  (cytoplasm)
   Genes: (PSF113_RS44220 or PSF113_RS51470) and (PSF113_RS37780 or PSF113_RS38190)
   MetaNetX MNXR47570

68. 8-methyl-3-oxo-nonanoyl-ACPNADP+ oxidoreductase, EC 1.1.1.100
   8-methyl-3-oxo-nonanoyl-ACP + proton + Nicotinamide adenine dinucleotide phosphate - reduced ⇌ 8-methyl-3-hydroxy-nonanoyl-ACP + Nicotinamide adenine dinucleotide phosphate  (cytoplasm)
   Genes: PSF113_RS42990 or PSF113_RS47470 or PSF113_RS47990 or PSF113_RS41840 or PSF113_RS34460 or PSF113_RS47630 or PSF113_RS47545 or PSF113_RS49350 or PSF113_RS47505 or PSF113_RS51480 or PSF113_RS34510 or PSF113_RS33710 or PSF113_RS53535 or PSF113_RS47530 or PSF113_RS34480
   MetaNetX MNXR27692

69. 8-methyl-trans-non-2-enoyl-ACPNAD+ oxidoreductase (A-specific), EC 1.3.1.9
   8-methyl-trans-non-2-enoyl-ACP + proton + Nicotinamide adenine dinucleotide - reduced → 8-methyl-nonanoyl-ACP + Nicotinamide adenine dinucleotide  (cytoplasm)
   Genes: PSF113_RS48770 or PSF113_RS47570
   MetaNetX MNXR27721

70. 8-methyl-nonanoyl-ACPmalonyl-[acyl-carrier-protein] C-acyltransferase (decarboxylating), EC 2.3.1.41
   8-methyl-nonanoyl-ACP + proton + Malonyl-[acyl-carrier protein] → 10-methyl-3-oxo-undecanoyl-ACP + acyl carrier protein + Carbon dioxide  (cytoplasm)
   Genes: (PSF113_RS38190 or PSF113_RS37780) and (PSF113_RS44220 or PSF113_RS51470)
   MetaNetX MNXR47571

71. 10-methyl-3-oxo-undecanoyl-ACPNADP+ oxidoreductase, EC 1.1.1.100
   10-methyl-3-oxo-undecanoyl-ACP + proton + Nicotinamide adenine dinucleotide phosphate - reduced ⇌ 10-methyl-3-hydroxy-undecanoyl-ACP + Nicotinamide adenine dinucleotide phosphate  (cytoplasm)
   Genes: PSF113_RS47505 or PSF113_RS49350 or PSF113_RS47545 or PSF113_RS47630 or PSF113_RS47990 or PSF113_RS34460 or PSF113_RS41840 or PSF113_RS47470 or PSF113_RS42990 or PSF113_RS34480 or PSF113_RS47530 or PSF113_RS53535 or PSF113_RS33710 or PSF113_RS34510 or PSF113_RS51480
   MetaNetX MNXR27696

72. 3-hydroxyacyl-CoA dehydratase (3-hydroxyisobutyryl-CoA), EC 4.2.1.17
   2-Methylprop-2-enoyl-CoA + Water → (S)-3-Hydroxyisobutyryl-CoA  (cytoplasm)
   Genes: PSF113_RS37405 or PSF113_RS44830 or PSF113_RS31730 or PSF113_RS47500 or PSF113_RS50625 or PSF113_RS47690
   MetaNetX MNXR32870

73. 2-Methylprop-2-enoyl-CoA (2-Methylbut-2-enoyl-CoA), EC 4.2.1.17
   2-methylcrotonoyl-CoA(4-) + Water ⇌ (2S,3S)-3-hydroxy-2-methylbutanoyl-CoA(4-)  (cytoplasm)
   Genes: PSF113_RS31730 or PSF113_RS50625 or PSF113_RS47500 or PSF113_RS47690 or PSF113_RS51245 or PSF113_RS37405
   MetaNetX MNXR1873

74. 3-hydroxyacyl-CoA dehydrogenase (2-Methylacetoacetyl-CoA), EC 1.1.1.35
   (2S,3S)-3-hydroxy-2-methylbutanoyl-CoA(4-) + Nicotinamide adenine dinucleotide ⇌ 2-methylacetoacetyl-CoA(4-) + proton + Nicotinamide adenine dinucleotide - reduced  (cytoplasm)
   Genes: (PSF113_RS47655 or PSF113_RS50625 or PSF113_RS58100 or PSF113_RS51245 or PSF113_RS31730) and (PSF113_RS51245 or PSF113_RS37405)
   MetaNetX MNXR2909

75. Fatty-Acid- Coenzyme A Ligase (Tetradecanoate), EC 6.2.1.3
   ATP + Coenzyme A + tetradecanoate (n-C14:0) → AMP + Diphosphate + Tetradecanoyl-CoA (n-C14:0CoA)  (cytoplasm)
   Genes: PSF113_RS36920 or PSF113_RS45840 or PSF113_RS46005 or PSF113_RS36915 or PSF113_RS52080 or PSF113_RS47635 or PSF113_RS39195 or PSF113_RS45715

76. C160 Fatty Acid Activation, EC 6.2.1.3
   ATP + Coenzyme A + Hexadecanoate (n-C16:0) → AMP + Palmitoyl-CoA (n-C16:0CoA) + Diphosphate  (cytoplasm)
   Genes: PSF113_RS36915 or PSF113_RS45840 or PSF113_RS36920 or PSF113_RS46005 or PSF113_RS39195 or PSF113_RS47635 or PSF113_RS45715 or PSF113_RS52080 or PSF113_RS50100

77. Fatty-Acid- Coenzyme A Ligase (Hexadecenoate)
   ATP + Coenzyme A + Hexadecenoate (n-C16:1) ⇌ AMP + Hexadecenoyl-CoA (n-C16:1CoA) + Diphosphate  (cytoplasm)
   Genes: PSF113_RS46005 or PSF113_RS36920 or PSF113_RS45840 or PSF113_RS36915 or PSF113_RS52080 or PSF113_RS45715 or PSF113_RS47635 or PSF113_RS39195
   MetaNetX MNXR99156

78. C180 Fatty Acid Activation, EC 6.2.1.3
   ATP + Coenzyme A + octadecanoate (n-C18:0) → AMP + Diphosphate + Stearoyl-CoA (n-C18:0CoA)  (cytoplasm)
   Genes: PSF113_RS52080 or PSF113_RS45715 or PSF113_RS47635 or PSF113_RS39195 or PSF113_RS46005 or PSF113_RS36920 or PSF113_RS45840 or PSF113_RS36915

79. C181 Fatty Acid Activation, EC 6.2.1.3
   ATP + Coenzyme A + octadecenoate (n-C18:1) → AMP + Octadecenoyl-CoA (n-C18:1CoA) + Diphosphate  (cytoplasm)
   Genes: PSF113_RS36915 or PSF113_RS46005 or PSF113_RS36920 or PSF113_RS45840 or PSF113_RS45715 or PSF113_RS47635 or PSF113_RS39195 or PSF113_RS52080

80. fatty-acid--CoA ligase (ANTEISO15), EC 6.2.1.3
   ATP + Coenzyme A + Fatty acid (Anteiso-C15:0) ⇌ fa4coa,Anteiso-C15:0 CoA Anteisopentadecanoyl-CoA + AMP + Diphosphate  (cytoplasm)
   Genes: PSF113_RS52080 or PSF113_RS45715 or PSF113_RS47635 or PSF113_RS39195 or PSF113_RS46005 or PSF113_RS36920 or PSF113_RS45840 or PSF113_RS36915
   MetaNetX MNXR27602

81. fatty-acid--CoA ligase (ANTEISO17), EC 6.2.1.3
   ATP + Coenzyme A + Fatty acid (Anteiso-C17:0) ⇌ fa12coa,Anteiso-C17:0 CoA Anteisoheptadecanoyl-CoA + AMP + Diphosphate  (cytoplasm)
   Genes: PSF113_RS46005 or PSF113_RS45840 or PSF113_RS36920 or PSF113_RS36915 or PSF113_RS52080 or PSF113_RS45715 or PSF113_RS39195 or PSF113_RS47635
   MetaNetX MNXR27605

82. fatty-acid--CoA ligase (ISO14), EC 6.2.1.3
   ATP + Coenzyme A + Fatty acid (Iso-C14:0) ⇌ AMP + fa1coa,Iso-C14:0 CoA Isotetradecanoyl-CoA + Diphosphate  (cytoplasm)
   Genes: PSF113_RS52080 or PSF113_RS45715 or PSF113_RS39195 or PSF113_RS47635 or PSF113_RS46005 or PSF113_RS45840 or PSF113_RS36920 or PSF113_RS36915
   MetaNetX MNXR27601

83. fatty-acid--CoA ligase (ISO15), EC 6.2.1.3
   ATP + Coenzyme A + Fatty acid (Iso-C15:0) ⇌ AMP + fa3coa,Iso-C15:0 CoA Isopentadecanoyl-CoA + Diphosphate  (cytoplasm)
   Genes: PSF113_RS47635 or PSF113_RS39195 or PSF113_RS45715 or PSF113_RS52080 or PSF113_RS36915 or PSF113_RS36920 or PSF113_RS45840 or PSF113_RS46005
   MetaNetX MNXR27603

84. fatty-acid--CoA ligase (ISO16), EC 6.2.1.3
   ATP + Coenzyme A + Fatty acid (iso-C16:0) ⇌ AMP + fa6coa,Iso-C16:0 CoA Isohexadecanoyl-CoA + Diphosphate  (cytoplasm)
   Genes: PSF113_RS36915 or PSF113_RS46005 or PSF113_RS45840 or PSF113_RS36920 or PSF113_RS45715 or PSF113_RS39195 or PSF113_RS47635 or PSF113_RS52080
   MetaNetX MNXR27604

85. fatty-acid--CoA ligase (ISO17), EC 6.2.1.3
   ATP + Coenzyme A + Fatty acid (Iso-C17:0) ⇌ AMP + fa11coa, Iso-C17:0 CoA Isoheptadecanoyl-CoA + Diphosphate  (cytoplasm)
   Genes: PSF113_RS52080 or PSF113_RS45715 or PSF113_RS47635 or PSF113_RS39195 or PSF113_RS46005 or PSF113_RS36920 or PSF113_RS45840 or PSF113_RS36915
   MetaNetX MNXR27606

86. 3-hydroxyacyl-CoA dehydrogenase (acetoacetyl-CoA), EC 1.1.1.35
   Acetoacetyl-CoA + proton + Nicotinamide adenine dinucleotide - reduced ⇌ (S)-3-hydroxybutanoyl-CoA(4-) + Nicotinamide adenine dinucleotide  (cytoplasm)
   Genes: (PSF113_RS37405 or PSF113_RS51245) and (PSF113_RS47655 or PSF113_RS50625 or PSF113_RS58100 or PSF113_RS51245 or PSF113_RS31730)
   MetaNetX MNXR2899

87. 3-hydroxyacyl-CoA dehydratase (3-hydroxybutanoyl-CoA), EC 4.2.1.17
   (S)-3-hydroxybutanoyl-CoA(4-) ⇌ crotonoyl-CoA(4-) + Water  (cytoplasm)
   Genes: PSF113_RS31730 or PSF113_RS47500 or PSF113_RS50625 or PSF113_RS47690
   MetaNetX MNXR1863

88. 3-hydroxyacyl-CoA dehydrogenase (3-oxohexanoyl-CoA), EC 1.1.1.35
   3-Oxohexanoyl-CoA + proton + Nicotinamide adenine dinucleotide - reduced ⇌ (S)-3-Hydroxyhexanoyl-CoA + Nicotinamide adenine dinucleotide  (cytoplasm)
   Genes: (PSF113_RS50625 or PSF113_RS47655 or PSF113_RS31730 or PSF113_RS58100 or PSF113_RS51245) and (PSF113_RS37405 or PSF113_RS51245)
   MetaNetX MNXR2901

89. 3-hydroxyacyl-CoA dehydrogenase (3-oxooctanoyl-CoA), EC 1.1.1.35
   3-Oxooctanoyl-CoA + proton + Nicotinamide adenine dinucleotide - reduced ⇌ (S)-3-Hydroxyoctanoyl-CoA + Nicotinamide adenine dinucleotide  (cytoplasm)
   Genes: (PSF113_RS51245 or PSF113_RS37405) and (PSF113_RS31730 or PSF113_RS58100 or PSF113_RS51245 or PSF113_RS50625 or PSF113_RS47655)
   MetaNetX MNXR2902

90. 3-hydroxyacyl-CoA dehydratase (3-hydroxyoctanoyl-CoA), EC 4.2.1.17
   (S)-3-Hydroxyoctanoyl-CoA ⇌ Water + trans-Oct-2-enoyl-CoA  (cytoplasm)
   Genes: PSF113_RS31730 or PSF113_RS47690 or PSF113_RS47500 or PSF113_RS50625
   MetaNetX MNXR1867

91. acyl-CoA dehydrogenase (octanoyl-CoA), reversed, EC 1.3.8.7, 1.3.8.8
   proton + Nicotinamide adenine dinucleotide - reduced + trans-Oct-2-enoyl-CoA → Nicotinamide adenine dinucleotide + Octanoyl-CoA (n-C8:0CoA)  (cytoplasm)
   Genes: PSF113_RS47695 or PSF113_RS47685
   MetaNetX MNXR415

92. 3-hydroxyacyl-CoA dehydrogenase (3-oxodecanoyl-CoA), EC 1.1.1.35
   3-Oxodecanoyl-CoA + proton + Nicotinamide adenine dinucleotide - reduced ⇌ (S)-3-Hydroxydecanoyl-CoA + Nicotinamide adenine dinucleotide  (cytoplasm)
   Genes: (PSF113_RS58100 or PSF113_RS51245 or PSF113_RS31730 or PSF113_RS50625 or PSF113_RS47655) and (PSF113_RS51245 or PSF113_RS37405)
   MetaNetX MNXR2903

93. 3-hydroxyacyl-CoA dehydratase (3-hydroxydecanoyl-CoA), EC 4.2.1.17
   (S)-3-Hydroxydecanoyl-CoA ⇌ trans-Dec-2-enoyl-CoA + Water  (cytoplasm)
   Genes: PSF113_RS47690 or PSF113_RS47500 or PSF113_RS50625 or PSF113_RS31730
   MetaNetX MNXR1868

94. acyl-CoA dehydrogenase (decanoyl-CoA), reversed, EC 1.3.8.7, 1.3.8.8
   trans-Dec-2-enoyl-CoA + proton + Nicotinamide adenine dinucleotide - reduced → Decanoyl-CoA (n-C10:0CoA) + Nicotinamide adenine dinucleotide  (cytoplasm)
   Genes: PSF113_RS47685 or PSF113_RS47695
   MetaNetX MNXR417

95. 3-hydroxyacyl-CoA dehydrogenase (3-oxododecanoyl-CoA), EC 1.1.1.35
   3-Oxododecanoyl-CoA + proton + Nicotinamide adenine dinucleotide - reduced ⇌ (S)-3-Hydroxydodecanoyl-CoA + Nicotinamide adenine dinucleotide  (cytoplasm)
   Genes: (PSF113_RS51245 or PSF113_RS37405) and (PSF113_RS50625 or PSF113_RS47655 or PSF113_RS58100 or PSF113_RS51245 or PSF113_RS31730)
   MetaNetX MNXR2904

96. 3-hydroxyacyl-CoA dehydratase (3-hydroxydodecanoyl-CoA), EC 4.2.1.17
   (S)-3-Hydroxydodecanoyl-CoA ⇌ trans-Dodec-2-enoyl-CoA + Water  (cytoplasm)
   Genes: PSF113_RS47690 or PSF113_RS50625 or PSF113_RS47500 or PSF113_RS31730
   MetaNetX MNXR1869

97. acyl-CoA dehydrogenase (dodecanoyl-CoA), reversed, EC 1.3.8.7, 1.3.8.8
   trans-Dodec-2-enoyl-CoA + proton + Nicotinamide adenine dinucleotide - reduced → Dodecanoyl-CoA (n-C12:0CoA) + Nicotinamide adenine dinucleotide  (cytoplasm)
   Genes: PSF113_RS47685 or PSF113_RS47695
   MetaNetX MNXR419

98. 3-hydroxyacyl-CoA dehydrogenase (3-oxotetradecanoyl-CoA), EC 1.1.1.35
   3-Oxotetradecanoyl-CoA + proton + Nicotinamide adenine dinucleotide - reduced ⇌ (S)-3-Hydroxytetradecanoyl-CoA + Nicotinamide adenine dinucleotide  (cytoplasm)
   Genes: (PSF113_RS31730 or PSF113_RS58100 or PSF113_RS51245 or PSF113_RS47655 or PSF113_RS50625) and (PSF113_RS51245 or PSF113_RS37405)
   MetaNetX MNXR2905

99. 3-hydroxyacyl-CoA dehydratase (3-hydroxytetradecanoyl-CoA), EC 4.2.1.17
   (S)-3-Hydroxytetradecanoyl-CoA ⇌ Water + trans-Tetradec-2-enoyl-CoA  (cytoplasm)
   Genes: PSF113_RS47500 or PSF113_RS50625 or PSF113_RS47690 or PSF113_RS31730
   MetaNetX MNXR1870

100. acyl-CoA dehydrogenase (tetradecanoyl-CoA), reversed, EC 1.3.8.7, 1.3.8.8
   proton + Nicotinamide adenine dinucleotide - reduced + trans-Tetradec-2-enoyl-CoA → Nicotinamide adenine dinucleotide + Tetradecanoyl-CoA (n-C14:0CoA)  (cytoplasm)
   Genes: PSF113_RS47685 or PSF113_RS47695
   MetaNetX MNXR421

101. 3-hydroxyacyl-CoA dehydrogenase (3-oxohexadecanoyl-CoA), EC 1.1.1.35
   3-oxopalmitoyl-CoA(4-) + proton + Nicotinamide adenine dinucleotide - reduced ⇌ (S)-3-Hydroxyhexadecanoyl-CoA + Nicotinamide adenine dinucleotide  (cytoplasm)
   Genes: (PSF113_RS58100 or PSF113_RS51245 or PSF113_RS31730 or PSF113_RS50625 or PSF113_RS47655) and (PSF113_RS37405 or PSF113_RS51245)
   MetaNetX MNXR2906

102. 3-hydroxyacyl-CoA dehydratase (3-hydroxyhexadecanoyl-CoA), EC 4.2.1.17
   (S)-3-Hydroxyhexadecanoyl-CoA ⇌ Water + trans-Hexadec-2-enoyl-CoA  (cytoplasm)
   Genes: PSF113_RS31730 or PSF113_RS50625 or PSF113_RS47500 or PSF113_RS47690
   MetaNetX MNXR1871

103. acyl-CoA dehydrogenase (hexadecanoyl-CoA), irreversible, EC 1.3.8.7, 1.3.8.8
   proton + trans-Hexadec-2-enoyl-CoA + Nicotinamide adenine dinucleotide - reduced → Nicotinamide adenine dinucleotide + Palmitoyl-CoA (n-C16:0CoA)  (cytoplasm)
   Genes: PSF113_RS47695 or PSF113_RS47685
   MetaNetX MNXR423

104. 3-hydroxyadipyl-CoA dehydrogenase (NADH), EC 1.1.1.35
   (3S)-3-Hydroxyadipyl-CoA + Nicotinamide adenine dinucleotide → proton + Nicotinamide adenine dinucleotide - reduced + 3-Oxoadipyl-CoA  (cytoplasm)
   Genes: (PSF113_RS58100 or PSF113_RS51245 or PSF113_RS31730 or PSF113_RS47655 or PSF113_RS50625) and (PSF113_RS37405 or PSF113_RS51245)
   MetaNetX MNXR60328

105. beta-ketoacyl-ACP synthase, EC 2.3.1.41
   Acetyl-ACP + proton + Malonyl-[acyl-carrier protein] → acyl carrier protein + Acetoacetyl-ACP + Carbon dioxide  (cytoplasm)
   Genes: ((PSF113_RS51470 or PSF113_RS44220) and (PSF113_RS38190 or PSF113_RS37780)) or PSF113_RS51870
   MetaNetX MNXR83172

106. 3-oxoacyl-[acyl-carrier-protein] reductase (n-C4:0), EC 1.1.1.100
   Acetoacetyl-ACP + proton + Nicotinamide adenine dinucleotide phosphate - reduced ⇌ (3R)-3-Hydroxyacyl-[acyl-carrier protein] + Nicotinamide adenine dinucleotide phosphate  (cytoplasm)
   Genes: PSF113_RS34510 or PSF113_RS51480 or PSF113_RS47530 or PSF113_RS53535 or PSF113_RS33710 or PSF113_RS34480 or PSF113_RS47470 or PSF113_RS42990 or PSF113_RS47990 or PSF113_RS41840 or PSF113_RS34460 or PSF113_RS47630 or PSF113_RS47505 or PSF113_RS49350 or PSF113_RS47545
   MetaNetX MNXR74285

107. 3-hydroxyacyl-[acyl-carrier-protein] dehydratase (n-C4:0), EC 4.2.1.59
   (3R)-3-Hydroxyacyl-[acyl-carrier protein] → But-2-enoyl-[acyl-carrier protein] + Water  (cytoplasm)
   MetaNetX MNXR71008

108. enoyl-[acyl-carrier-protein] reductase (NADH) (n-C4:0), EC 1.3.1.9
   But-2-enoyl-[acyl-carrier protein] + proton + Nicotinamide adenine dinucleotide - reduced → Butyryl-ACP (n-C4:0ACP) + Nicotinamide adenine dinucleotide  (cytoplasm)
   Genes: PSF113_RS47570 or PSF113_RS48770

109. 3-oxoacyl-[acyl-carrier-protein] synthase (n-C6:0), EC 2.3.1.41
   Butyryl-ACP (n-C4:0ACP) + proton + Malonyl-[acyl-carrier protein] → 3-Oxohexanoyl-[acyl-carrier protein] + acyl carrier protein + Carbon dioxide  (cytoplasm)
   Genes: ((PSF113_RS37780 or PSF113_RS38190) and (PSF113_RS51470 or PSF113_RS44220)) or PSF113_RS51870
   MetaNetX MNXR81385

110. 3-oxoacyl-[acyl-carrier-protein] reductase (n-C6:0), EC 1.1.1.100
   3-Oxohexanoyl-[acyl-carrier protein] + proton + Nicotinamide adenine dinucleotide phosphate - reduced ⇌ (R)-3-Hydroxyhexanoyl-[acyl-carrier protein] + Nicotinamide adenine dinucleotide phosphate  (cytoplasm)
   Genes: PSF113_RS34480 or PSF113_RS33710 or PSF113_RS53535 or PSF113_RS47530 or PSF113_RS51480 or PSF113_RS34510 or PSF113_RS49350 or PSF113_RS47545 or PSF113_RS47505 or PSF113_RS47630 or PSF113_RS34460 or PSF113_RS47990 or PSF113_RS41840 or PSF113_RS47470 or PSF113_RS42990
   MetaNetX MNXR68190

111. 3-hydroxyacyl-[acyl-carrier-protein] dehydratase (n-C6:0), EC 4.2.1.59
   (R)-3-Hydroxyhexanoyl-[acyl-carrier protein] → Water + trans-Hex-2-enoyl-[acyl-carrier protein]  (cytoplasm)
   MetaNetX MNXR68177

112. enoyl-[acyl-carrier-protein] reductase (NADH) (n-C6:0), EC 1.3.1.9
   proton + Nicotinamide adenine dinucleotide - reduced + trans-Hex-2-enoyl-[acyl-carrier protein] → Hexanoyl-ACP (n-C6:0ACP) + Nicotinamide adenine dinucleotide  (cytoplasm)
   Genes: PSF113_RS48770 or PSF113_RS47570
   MetaNetX MNXR68780

113. 3-oxoacyl-[acyl-carrier-protein] synthase (n-C8:0), EC 2.3.1.41
   proton + Hexanoyl-ACP (n-C6:0ACP) + Malonyl-[acyl-carrier protein] → 3-Oxooctanoyl-[acyl-carrier protein] + acyl carrier protein + Carbon dioxide  (cytoplasm)
   Genes: ((PSF113_RS44220 or PSF113_RS51470) and (PSF113_RS38190 or PSF113_RS37780)) or PSF113_RS51870
   MetaNetX MNXR81386

114. 3-oxoacyl-[acyl-carrier-protein] reductase (n-C8:0), EC 1.1.1.100
   3-Oxooctanoyl-[acyl-carrier protein] + proton + Nicotinamide adenine dinucleotide phosphate - reduced ⇌ (R)-3-Hydroxyoctanoyl-[acyl-carrier protein] + Nicotinamide adenine dinucleotide phosphate  (cytoplasm)
   Genes: PSF113_RS47470 or PSF113_RS42990 or PSF113_RS34460 or PSF113_RS47990 or PSF113_RS41840 or PSF113_RS47630 or PSF113_RS47505 or PSF113_RS47545 or PSF113_RS49350 or PSF113_RS34510 or PSF113_RS51480 or PSF113_RS47530 or PSF113_RS53535 or PSF113_RS33710 or PSF113_RS34480
   MetaNetX MNXR68191

115. 3-hydroxyacyl-[acyl-carrier-protein] dehydratase (n-C8:0), EC 4.2.1.59
   (R)-3-Hydroxyoctanoyl-[acyl-carrier protein] → Water + trans-Oct-2-enoyl-[acyl-carrier protein]  (cytoplasm)
   MetaNetX MNXR68178

116. enoyl-[acyl-carrier-protein] reductase (NADH) (n-C8:0), EC 1.3.1.9
   proton + Nicotinamide adenine dinucleotide - reduced + trans-Oct-2-enoyl-[acyl-carrier protein] → Nicotinamide adenine dinucleotide + Octanoyl-ACP (n-C8:0ACP)  (cytoplasm)
   Genes: PSF113_RS48770 or PSF113_RS47570
   MetaNetX MNXR68782

117. 3-oxoacyl-[acyl-carrier-protein] synthase (n-C10:0), EC 2.3.1.41
   proton + Malonyl-[acyl-carrier protein] + Octanoyl-ACP (n-C8:0ACP) → 3-Oxodecanoyl-[acyl-carrier protein] + acyl carrier protein + Carbon dioxide  (cytoplasm)
   Genes: ((PSF113_RS51470 or PSF113_RS44220) and (PSF113_RS37780 or PSF113_RS38190)) or PSF113_RS51870
   MetaNetX MNXR81380

118. 3-oxoacyl-[acyl-carrier-protein] reductase (n-C10:0), EC 1.1.1.100
   3-Oxodecanoyl-[acyl-carrier protein] + proton + Nicotinamide adenine dinucleotide phosphate - reduced ⇌ (R)-3-Hydroxydecanoyl-[acyl-carrier protein] + Nicotinamide adenine dinucleotide phosphate  (cytoplasm)
   Genes: PSF113_RS34480 or PSF113_RS47530 or PSF113_RS33710 or PSF113_RS53535 or PSF113_RS34510 or PSF113_RS51480 or PSF113_RS47505 or PSF113_RS47545 or PSF113_RS49350 or PSF113_RS47630 or PSF113_RS34460 or PSF113_RS47990 or PSF113_RS41840 or PSF113_RS42990 or PSF113_RS47470
   MetaNetX MNXR68183

119. 3-hydroxyacyl-[acyl-carrier-protein] dehydratase (n-C10:0), EC 4.2.1.59
   (R)-3-Hydroxydecanoyl-[acyl-carrier protein] → Water + trans-Dec-2-enoyl-[acyl-carrier protein]  (cytoplasm)
   MetaNetX MNXR68167

120. enoyl-[acyl-carrier-protein] reductase (NADH) (n-C10:0), EC 1.3.1.9
   proton + Nicotinamide adenine dinucleotide - reduced + trans-Dec-2-enoyl-[acyl-carrier protein] → Decanoyl-ACP (n-C10:0ACP) + Nicotinamide adenine dinucleotide  (cytoplasm)
   Genes: PSF113_RS47570 or PSF113_RS48770
   MetaNetX MNXR68768

121. 3-oxoacyl-[acyl-carrier-protein] synthase (n-C12:0), EC 2.3.1.41
   Decanoyl-ACP (n-C10:0ACP) + proton + Malonyl-[acyl-carrier protein] → 3-Oxododecanoyl-[acyl-carrier protein] + acyl carrier protein + Carbon dioxide  (cytoplasm)
   Genes: ((PSF113_RS37780 or PSF113_RS38190) and (PSF113_RS51470 or PSF113_RS44220)) or PSF113_RS51870
   MetaNetX MNXR81381

122. 3-oxoacyl-[acyl-carrier-protein] reductase (n-C12:0), EC 1.1.1.100
   3-Oxododecanoyl-[acyl-carrier protein] + proton + Nicotinamide adenine dinucleotide phosphate - reduced ⇌ (R)-3-Hydroxydodecanoyl-[acyl-carrier protein] + Nicotinamide adenine dinucleotide phosphate  (cytoplasm)
   Genes: PSF113_RS47470 or PSF113_RS42990 or PSF113_RS34460 or PSF113_RS47990 or PSF113_RS41840 or PSF113_RS47630 or PSF113_RS47505 or PSF113_RS47545 or PSF113_RS49350 or PSF113_RS34510 or PSF113_RS51480 or PSF113_RS47530 or PSF113_RS53535 or PSF113_RS33710 or PSF113_RS34480
   MetaNetX MNXR68184

123. 3-hydroxyacyl-[acyl-carrier-protein] dehydratase (n-C12:0), EC 4.2.1.59
   (R)-3-Hydroxydodecanoyl-[acyl-carrier protein] → Water + trans-Dodec-2-enoyl-[acyl-carrier protein]  (cytoplasm)
   MetaNetX MNXR68168

124. enoyl-[acyl-carrier-protein] reductase (NADH) (n-C12:0), EC 1.3.1.9
   proton + Nicotinamide adenine dinucleotide - reduced + trans-Dodec-2-enoyl-[acyl-carrier protein] → Dodecanoyl-ACP (n-C12:0ACP) + Nicotinamide adenine dinucleotide  (cytoplasm)
   Genes: PSF113_RS48770 or PSF113_RS47570
   MetaNetX MNXR68770

125. 3-oxoacyl-[acyl-carrier-protein] synthase (n-C14:0), EC 2.3.1.41
   Dodecanoyl-ACP (n-C12:0ACP) + proton + Malonyl-[acyl-carrier protein] → 3-Oxotetradecanoyl-[acyl-carrier protein] + acyl carrier protein + Carbon dioxide  (cytoplasm)
   Genes: ((PSF113_RS38190 or PSF113_RS37780) and (PSF113_RS51470 or PSF113_RS44220)) or PSF113_RS51870
   MetaNetX MNXR81382

126. 3-oxoacyl-[acyl-carrier-protein] reductase (n-C14:0), EC 1.1.1.100
   3-Oxotetradecanoyl-[acyl-carrier protein] + proton + Nicotinamide adenine dinucleotide phosphate - reduced ⇌ (R)-3-Hydroxytetradecanoyl-[acyl-carrier protein] + Nicotinamide adenine dinucleotide phosphate  (cytoplasm)
   Genes: PSF113_RS34510 or PSF113_RS51480 or PSF113_RS47530 or PSF113_RS53535 or PSF113_RS33710 or PSF113_RS34480 or PSF113_RS47470 or PSF113_RS42990 or PSF113_RS41840 or PSF113_RS47990 or PSF113_RS34460 or PSF113_RS47630 or PSF113_RS47505 or PSF113_RS49350 or PSF113_RS47545
   MetaNetX MNXR68185

127. 3-hydroxyacyl-[acyl-carrier-protein] dehydratase (n-C14:0), EC 4.2.1.59
   (R)-3-Hydroxytetradecanoyl-[acyl-carrier protein] → Water + trans-Tetradec-2-enoyl-[acyl-carrier protein]  (cytoplasm)
   MetaNetX MNXR68170

128. enoyl-[acyl-carrier-protein] reductase (NADH) (n-C14:0), EC 1.3.1.9
   proton + Nicotinamide adenine dinucleotide - reduced + trans-Tetradec-2-enoyl-[acyl-carrier protein] → Myristoyl-ACP (n-C14:0ACP) + Nicotinamide adenine dinucleotide  (cytoplasm)
   Genes: PSF113_RS48770 or PSF113_RS47570
   MetaNetX MNXR68773

129. 3-oxoacyl-[acyl-carrier-protein] synthase (n-C16:0), EC 2.3.1.41
   proton + Malonyl-[acyl-carrier protein] + Myristoyl-ACP (n-C14:0ACP) → 3-Oxohexadecanoyl-[acyl-carrier protein] + acyl carrier protein + Carbon dioxide  (cytoplasm)
   Genes: ((PSF113_RS51470 or PSF113_RS44220) and (PSF113_RS38190 or PSF113_RS37780)) or PSF113_RS51870
   MetaNetX MNXR81383

130. 3-oxoacyl-[acyl-carrier-protein] reductase (n-C16:0), EC 1.1.1.100
   3-Oxohexadecanoyl-[acyl-carrier protein] + proton + Nicotinamide adenine dinucleotide phosphate - reduced ⇌ R-3-hydroxypalmitoyl-[acyl-carrier protein] + Nicotinamide adenine dinucleotide phosphate  (cytoplasm)
   Genes: PSF113_RS42990 or PSF113_RS47470 or PSF113_RS47990 or PSF113_RS41840 or PSF113_RS34460 or PSF113_RS47630 or PSF113_RS47505 or PSF113_RS49350 or PSF113_RS47545 or PSF113_RS34510 or PSF113_RS51480 or PSF113_RS47530 or PSF113_RS33710 or PSF113_RS53535 or PSF113_RS34480
   MetaNetX MNXR68186

Subsystem: Fatty acid synthesis